guanine and guanosine salvage II

Organism: Manihot esculenta
Source: CassavaCyc table of unknown date (computationally predicted pathway/genome database)

Identifier: PWY-6599
Pathway class: Guanine and Guanosine Salvage
Evidence in the reference record: computational

Summary (from the reference record of this pathway):
Many organisms can synthesize guanosine nucleotides de novo. In that route GMP (GMP) is synthesized via inosine-5'-phosphate (IMP) and xanthosine-5-phosphate (XMP), which is converted to GMP by the action of GMP synthetase, an enzyme that can use either glutamine or ammonia as substrate (see guanosine nucleotides de novo biosynthesis). Note that the free base guanine or the ribonucleoside guanosine are not produced via the de novo pathway. Many organisms also use salvage enzymes to obtain purine bases and nucleosides and convert them to the corresponding nucleotides. The pathway described here is used by both prokaryotic and eukaryotic organisms for this purpose. For example, all parasitic protozoa (e.g. Plasmodium, Toxoplasma, Leishmania, Trypanosoma) lack the ability to synthesize purine nucleotides de novoand use this salvage pathway to convert purine bases and nucleosides obtained from their hosts to the corresponding nucleotides [PMID 3920982, 6316234]. After their uptake by specific transporters [PMID 7443300, 10743614] the purine nucleosides are first hydrolyzed to ribose and a base by nucleoside hydrolases. The bases are then converted to the concomitant nucleotides by xanthine-guanine phosphoribosyltransferase, which utilizes 5-phospho-α-D-ribose 1-diphosphate to convert the free base to the mononucleotide GMP. Nucleoside hydrolases from parasites are attractive drug targets against parasitic protozoa since no such activity has been reported thus far in mammalian cells [PMID 6396514]. The pathway has also been described in green plants. Other routes from guanosine to GMP are described in guanine and guanosine salvage I and guanine and guanosine salvage III.

Steps:
1. guanosine + H2O => D-ribofuranose + guanine (EC 3.2.2.1; RXN0-366)
   no enzyme is linked to this step in the database
2. guanine + 5-phospho-α-D-ribose 1-diphosphate => GMP + diphosphate (EC 2.4.2.8; GUANPRIBOSYLTRAN-RXN)
   enzyme: guanine phosphoribosyltransferase, encoded by Manes.18G095900

Genes (1): Manes.18G095900
